# Valine, leucine and isoleucine degradation - Corynebacterium urealyticum DSM 7111
KEGG pathway cua00280
Organism: Corynebacterium urealyticum DSM 7111 (Prokaryotes > Bacteria > Actinomycetota > Corynebacterium)
The steps and any description are KEGG's general ones. This genome's genes are matched to them by orthology.
Class: Metabolism > Amino acid metabolism

[Reactions]
L-Leucine <=> 4-Methyl-2-oxopentanoate. L-Leucine + 2-Oxoglutarate <=> 4-Methyl-2-oxopentanoate + L-Glutamate (R01090, EC 2.6.1.42). Catalysed by branched-chain amino acid aminotransferase: ilvE (CU7111_1226).
Enzyme N6-(dihydrolipoyl)lysine => Enzyme N6-(lipoyl)lysine. Enzyme N6-(dihydrolipoyl)lysine + NAD+ <=> Enzyme N6-(lipoyl)lysine + NADH + H+ (R07618, EC 1.8.1.4). Catalysed by dihydrolipoyl dehydrogenase: lpd (CU7111_1773).
3-Methylbutanoyl-CoA => 3-Methylcrotonyl-CoA. 3-Methylbutanoyl-CoA + FAD <=> 3-Methylcrotonyl-CoA + FADH2 (R04095, EC 1.3.8.7). Catalysed by acyl-CoA dehydrogenase: fadE4 (CU7111_1626), fadE1 (CU7111_1690).
Propanoyl-CoA => (S)-Methylmalonyl-CoA. ATP + Propanoyl-CoA + HCO3- <=> ADP + Orthophosphate + (S)-Methylmalonyl-CoA (R01859, EC 6.4.1.3). Catalysed by acetyl-CoA/propionyl-CoA/long-chain acyl-CoA carboxylase, biotin carboxylase, biotin carboxyl carrier protein: accBC2 (CU7111_1522), accBC1 (CU7111_0439); propionyl-CoA/long-chain acyl-CoA carboxylase carboxyl transferase subunit: accD2 (CU7111_0444).
(S)-2-Methylbutanoyl-CoA => 2-Methylbut-2-enoyl-CoA. (S)-2-Methylbutanoyl-CoA + Acceptor <=> 2-Methylbut-2-enoyl-CoA + Reduced acceptor (R03172, EC 1.3.8.7). Catalysed by acyl-CoA dehydrogenase: fadE4, fadE1.
2-Methylbut-2-enoyl-CoA => (2S,3S)-3-Hydroxy-2-methylbutanoyl-CoA. (2S,3S)-3-Hydroxy-2-methylbutanoyl-CoA <=> 2-Methylbut-2-enoyl-CoA + H2O (R04204, EC 4.2.1.17). Catalysed by enoyl-CoA hydratase: echA3 (CU7111_1534); 3-hydroxyacyl-CoA dehydrogenase / enoyl-CoA hydratase / 3-hydroxybutyryl-CoA epimerase: fadB1 (CU7111_0185).
(2S,3S)-3-Hydroxy-2-methylbutanoyl-CoA <=> 2-Methylacetoacetyl-CoA. (2S,3S)-3-Hydroxy-2-methylbutanoyl-CoA + NAD+ <=> 2-Methylacetoacetyl-CoA + NADH + H+ (R04203, EC 1.1.1.35). Catalysed by 3-hydroxyacyl-CoA dehydrogenase / enoyl-CoA hydratase / 3-hydroxybutyryl-CoA epimerase: fadB1.
Acetyl-CoA <=> Acetoacetyl-CoA. 2 Acetyl-CoA <=> CoA + Acetoacetyl-CoA (R00238, EC 2.3.1.9). Catalysed by acetyl-CoA C-acetyltransferase: fadA2 (CU7111_0517), fadA1 (CU7111_0186), fadA3 (CU7111_1116).
2-Methylpropanoyl-CoA => 2-Methylprop-2-enoyl-CoA. 2-Methylpropanoyl-CoA + Acceptor <=> 2-Methylprop-2-enoyl-CoA + Reduced acceptor (R02661, EC 1.3.8.7). Catalysed by acyl-CoA dehydrogenase: fadE4, fadE1.
2-Methylprop-2-enoyl-CoA => (S)-3-Hydroxyisobutyryl-CoA. 2-Methylprop-2-enoyl-CoA + H2O <=> (S)-3-Hydroxyisobutyryl-CoA (R04224, EC 4.2.1.17). Catalysed by enoyl-CoA hydratase: echA3; 3-hydroxyacyl-CoA dehydrogenase / enoyl-CoA hydratase / 3-hydroxybutyryl-CoA epimerase: fadB1.
3-Methylcrotonyl-CoA <=> 3-Hydroxyisovaleryl-CoA. 3-Hydroxyisovaleryl-CoA <=> 3-Methylcrotonyl-CoA + H2O (R04137, EC 4.2.1.17). Catalysed by enoyl-CoA hydratase: echA3; 3-hydroxyacyl-CoA dehydrogenase / enoyl-CoA hydratase / 3-hydroxybutyryl-CoA epimerase: fadB1.
L-Valine <=> 3-Methyl-2-oxobutanoic acid. L-Valine + 2-Oxoglutarate <=> 3-Methyl-2-oxobutanoic acid + L-Glutamate (R01214, EC 2.6.1.42). Catalysed by branched-chain amino acid aminotransferase: ilvE.
L-Isoleucine <=> (S)-3-Methyl-2-oxopentanoic acid. L-Isoleucine + 2-Oxoglutarate <=> (S)-3-Methyl-2-oxopentanoic acid + L-Glutamate (R02199, EC 2.6.1.42). Catalysed by branched-chain amino acid aminotransferase: ilvE.
